Transport in Pusillimonas noertemannii BS8
Subsystem of EMBL GEMs Pusillimonas noertemannii BS8, a genome-scale metabolic model of Pusillimonas noertemannii BS8. It holds 56 reactions and 48 genes.
The model file names no subsystems; reactions are grouped by the subsystem or pathway that their identifiers have in BiGG, VMH, KEGG or MetaCyc, so a group may be only a fragment of its pathway.

reaction | equation | compartment | EC | gene rule | PMID
2PGLYCt6: 2 Phosphoglycolate transport inout via proton symport | H+ [extracellular space] + 2-Phosphoglycolate [extracellular space] <=> 2-Phosphoglycolate [cytosol] + H+ [cytosol] | several | - | - | -
5MTRt2: 5 Methylthio D ribose transport inout via proton symport | 5-Methylthio-D-ribose [extracellular space] + H+ [extracellular space] <=> 5-Methylthio-D-ribose [cytosol] + H+ [cytosol] | several | - | - | -
ABTt_1: L arabinitol transport via passive diffusion | L Arabinitol [extracellular space] <=> L Arabinitol [cytosol] | several | - | - | -
ALAabc: L-alanine transport via ABC system | ATP [cytosol] + H2O [cytosol] + L-Alanine [extracellular space] => ADP [cytosol] + L-Alanine [cytosol] + H+ [cytosol] + Phosphate [cytosol] | several | - | WP_017522978.1 and WP_017523138.1 and WP_017524438.1 and WP_017524954.1 and WP_017525202.1 | -
BUTSabc: Butanesulfonate transport via ABC system | ATP [cytosol] + H2O [cytosol] + Butanesulfonate [extracellular space] => ADP [cytosol] + H+ [cytosol] + Phosphate [cytosol] + Butanesulfonate [cytosol] | several | - | WP_017524122.1 and WP_017524123.1 and WP_017524124.1 | -
CD2t4: Cadminum transport out via antiport | Cadmium [cytosol] + H+ [extracellular space] + Potassium [extracellular space] => H+ [cytosol] + Potassium [cytosol] + Cadmium [extracellular space] | several | - | - | -
CITt11: Citrate transport in via Mn complex | Citrate [extracellular space] + H+ [extracellular space] + Mn2+ [extracellular space] => Citrate [cytosol] + H+ [cytosol] + Mn2+ [cytosol] | several | - | - | -
CITt12: Citrate transport in via Ni complex | Citrate [extracellular space] + H+ [extracellular space] + Nickel [extracellular space] => Citrate [cytosol] + H+ [cytosol] + Nickel [cytosol] | several | - | - | -
CITt13: Citrate transport in via Co complex | Citrate [extracellular space] + Co2+ [extracellular space] + H+ [extracellular space] => Citrate [cytosol] + Co2+ [cytosol] + H+ [cytosol] | several | - | - | -
CRO4t3: Chromate transport out via proton antiport | H+ [extracellular space] + Chromate [cytosol] => H+ [cytosol] + Chromate [extracellular space] | several | - | - | -
CSNt2: Cytosine transport in via proton symport | Cytosine [extracellular space] + H+ [extracellular space] => Cytosine [cytosol] + H+ [cytosol] | several | - | WP_017523700.1 | -
Cut1: Copper export via ATPase | ATP [cytosol] + Cu2+ [cytosol] + H2O [cytosol] => ADP [cytosol] + H+ [cytosol] + Phosphate [cytosol] + Cu2+ [extracellular space] | several | 3.6.3.4 | WP_083851215.1 | -
CYSTabc: L cystine transport via ABC system | ATP [cytosol] + H2O [cytosol] + L-Cystathionine [extracellular space] => ADP [cytosol] + L-Cystathionine [cytosol] + H+ [cytosol] + Phosphate [cytosol] | several | - | - | -
ETHSabc: Ethanesulfonate transport via ABC system | ATP [cytosol] + H2O [cytosol] + Ethanesulfonate [extracellular space] => ADP [cytosol] + H+ [cytosol] + Phosphate [cytosol] + Ethanesulfonate [cytosol] | several | - | WP_017524122.1 and WP_017524123.1 and WP_017524124.1 | -
FE2abc: Iron (II) transport via ABC system | ATP [cytosol] + H2O [cytosol] + Fe2+ [extracellular space] => ADP [cytosol] + Fe2+ [cytosol] + H+ [cytosol] + Phosphate [cytosol] | several | - | WP_017523945.1 or (WP_017522514.1 and WP_017523592.1 and WP_017525389.1) | -
FE3abc: Iron (III) transport via ABC system | ATP [cytosol] + H2O [cytosol] + Fe3+ [extracellular space] => ADP [cytosol] + Fe3+ [cytosol] + H+ [cytosol] + Phosphate [cytosol] | several | 3.6.3.30 | (WP_017525162.1 and WP_017525922.1 and WP_017525923.1) or (WP_017525922.1 and WP_017525923.1 and WP_026067967.1) | -
FEDCabc: Iron  III  dicitrate transport via ABC system | ATP [cytosol] + H2O [cytosol] + 2 Citrate [extracellular space] + Fe3+ [extracellular space] => ADP [cytosol] + 2 Citrate [cytosol] + Fe3+ [cytosol] + H+ [cytosol] + Phosphate [cytosol] | several | - | WP_017525925.1 | -
FRUpts: D-fructose transport via PEP:Pyr PTS | Phosphoenolpyruvate [cytosol] + D-Fructose [extracellular space] => D-Fructose 1-phosphate [cytosol] + Pyruvate [cytosol] | several | - | WP_026068019.1 | -
GLCNt2r: D-gluconate transport via proton symport, reversible | D-Gluconate [extracellular space] + H+ [extracellular space] <=> D-Gluconate [cytosol] + H+ [cytosol] | several | - | - | -
GLUabc: L-glutamate transport via ABC system | ATP [cytosol] + H2O [cytosol] + L-Glutamate [extracellular space] => ADP [cytosol] + L-Glutamate [cytosol] + H+ [cytosol] + Phosphate [cytosol] | several | 3.6.3.21 | WP_017523313.1 and WP_017525378.1 | -
GLUt2r: L glutamate transport via proton symport  reversible | L-Glutamate [extracellular space] + H+ [extracellular space] <=> L-Glutamate [cytosol] + H+ [cytosol] | several | - | WP_017522933.1 | -
GLUt4: Na+/glutamate symport | L-Glutamate [extracellular space] + Sodium [extracellular space] => L-Glutamate [cytosol] + Sodium [cytosol] | several | - | WP_017522933.1 | -
GLYBt2r: Glycine betaine transport via proton symport, reversible | Glycine betaine [extracellular space] + H+ [extracellular space] <=> Glycine betaine [cytosol] + H+ [cytosol] | several | - | - | -
GLYC3Pt6: Glycerol-3-phosphate : phosphate antiporter | Phosphate [cytosol] + Glycerol 3-phosphate [extracellular space] => Glycerol 3-phosphate [cytosol] + Phosphate [extracellular space] | several | - | WP_017523699.1 | -
GLYCOGENt: Glycogen transport in | Glycogen [extracellular space] => Glycogen [cytosol] | several | - | - | -
HDCAt2pp: Hexadecanoate transport via proton symport | H+ [periplasm] + Hexadecanoate (n-C16:0) [periplasm] => H+ [cytosol] + Hexadecanoate (n-C16:0) [cytosol] | several | - | WP_017522671.1 | -
HEXSabc: Hexanesulfonate transport via ABC system | ATP [cytosol] + H2O [cytosol] + Hexanesulfonate [extracellular space] => ADP [cytosol] + H+ [cytosol] + Phosphate [cytosol] + Hexanesulfonate [cytosol] | several | - | WP_017524122.1 and WP_017524123.1 and WP_017524124.1 | -
ILEabc: L-isoleucine transport via ABC system | ATP [cytosol] + H2O [cytosol] + L-Isoleucine [extracellular space] => ADP [cytosol] + H+ [cytosol] + L-Isoleucine [cytosol] + Phosphate [cytosol] | several | - | WP_017522978.1 and WP_017523138.1 and WP_017524438.1 and WP_017524954.1 and WP_017525202.1 | -
ISTNTabc: Isethionate transport via ABC system | ATP [cytosol] + H2O [cytosol] + Isethionate [extracellular space] => ADP [cytosol] + H+ [cytosol] + Phosphate [cytosol] + Isethionate [cytosol] | several | - | WP_017524122.1 and WP_017524123.1 and WP_017524124.1 | -
LCYSTabc: Cysteate transport via ABC system | ATP [cytosol] + H2O [cytosol] + L-Cysteate [extracellular space] => ADP [cytosol] + H+ [cytosol] + Phosphate [cytosol] + L-Cysteate [cytosol] | several | - | WP_017524122.1 and WP_017524123.1 and WP_017524124.1 | -
LEUabc: L-leucine transport via ABC system | ATP [cytosol] + H2O [cytosol] + L-Leucine [extracellular space] => ADP [cytosol] + H+ [cytosol] + L-Leucine [cytosol] + Phosphate [cytosol] | several | - | WP_017522978.1 and WP_017523138.1 and WP_017524438.1 and WP_017524954.1 and WP_017525202.1 | -
MALTHPabc | ATP [cytosol] + H2O [cytosol] + Maltoheptaose [extracellular space] => ADP [cytosol] + H+ [cytosol] + Maltoheptaose [cytosol] + Phosphate [cytosol] | several | - | - | -
MANpts: D-mannose transport via PEP:Pyr PTS | Phosphoenolpyruvate [cytosol] + D-Mannose [extracellular space] => D-Mannose 6-phosphate [cytosol] + Pyruvate [cytosol] | several | - | WP_026068019.1 | -
MGt5: Magnesium transport in/out via permease (no H+) | Magnesium [extracellular space] => Magnesium [cytosol] | several | - | WP_017522433.1 or WP_017524739.1 | -
MSO3abc: Methanesulfonate transport via ABC system | ATP [cytosol] + H2O [cytosol] + Methanesulfonate [extracellular space] => ADP [cytosol] + H+ [cytosol] + Methanesulfonate [cytosol] + Phosphate [cytosol] | several | - | WP_017524122.1 and WP_017524123.1 and WP_017524124.1 | -
OAO5t3pp: O-antigen unit (O5) translocase | H+ [periplasm] + Undecaprenyl diphosphate galactose-rhamnose-mannose-abequose-acetyl [cytosol] => H+ [cytosol] + Undecaprenyl diphosphate galactose-rhamnose-mannose-abequose-acetyl [periplasm] | several | - | - | -
OAO5t3ex: O-antigen unit (O5) translocase | Undecaprenyl diphosphate galactose-rhamnose-mannose-abequose-acetyl [periplasm] => Undecaprenyl diphosphate galactose-rhamnose-mannose-abequose-acetyl [extracellular space] | several | - | - | -
OCDCAt2pp: Octadecanoate transport via proton symport | H+ [periplasm] + Octadecanoate (n-C18:0) [periplasm] => H+ [cytosol] + Octadecanoate (n-C18:0) [cytosol] | several | - | - | -
OCDCEAt2pp: Octadecenoate transport via proton symport | H+ [periplasm] + Octadecenoate (n-C18:1) [periplasm] => H+ [cytosol] + Octadecenoate (n-C18:1) [cytosol] | several | - | - | -
PDIMAT: Pdima translocase | Phthiocerol dimycocerosate A (Mtb) [cytosol] => Phthiocerol dimycocerosate A (Mtb) [extracellular space] | several | - | - | -
PIabc: Phosphate transport via ABC system | ATP [cytosol] + H2O [cytosol] + Phosphate [extracellular space] => ADP [cytosol] + H+ [cytosol] + 2 Phosphate [cytosol] | several | 3.6.3.27 | WP_017524668.1 and WP_017524669.1 and WP_017524671.1 and WP_083851293.1 | -
PIt7: Phosphate transport in/out via three Na+ symporter | 3 Sodium [extracellular space] + Phosphate [extracellular space] => 3 Sodium [cytosol] + Phosphate [cytosol] | several | - | WP_017522915.1 | -
PTRCabc: Putrescine transport via ABC system | ATP [cytosol] + H2O [cytosol] + Putrescine [extracellular space] => ADP [cytosol] + H+ [cytosol] + Phosphate [cytosol] + Putrescine [cytosol] | several | 3.6.3.31 | (WP_017522486.1 and WP_051019186.1 and WP_083851094.1 and WP_083851099.1) or (WP_017524292.1 and WP_017524293.1 and WP_017524294.1 and WP_017524295.1) | -
SKMt2 | H+ [extracellular space] + Shikimate [extracellular space] <=> H+ [cytosol] + Shikimate [cytosol] | several | - | WP_017525867.1 | -
SO4t2: Sulfate transport in via proton symport | H+ [extracellular space] + Sulfate [extracellular space] => H+ [cytosol] + Sulfate [cytosol] | several | - | WP_017525347.1 | -
SPMDabc: Spermidine transport via ABC system | ATP [cytosol] + H2O [cytosol] + Spermidine [extracellular space] => ADP [cytosol] + H+ [cytosol] + Phosphate [cytosol] + Spermidine [cytosol] | several | 3.6.3.31 | WP_017522486.1 and WP_051019186.1 and WP_083851094.1 and WP_083851099.1 | -
St: Sulfur diffusion | Sulfur [extracellular space] <=> Sulfur [cytosol] | several | - | none (spontaneous) | -
SULAabc: Sulfoacetate transport via ABC system | ATP [cytosol] + H2O [cytosol] + Sulfoacetate [extracellular space] => ADP [cytosol] + H+ [cytosol] + Phosphate [cytosol] + Sulfoacetate [cytosol] | several | - | WP_017524122.1 and WP_017524123.1 and WP_017524124.1 | -
TAURabc: Taurine transport via ABC system | ATP [cytosol] + H2O [cytosol] + Taurine [extracellular space] => ADP [cytosol] + H+ [cytosol] + Phosphate [cytosol] + Taurine [cytosol] | several | 3.6.3.36 | (WP_017524122.1 and WP_017524123.1 and WP_017524124.1) or (WP_017524124.1 and WP_017524465.1 and WP_083851142.1) | -
URAt2: Uracil transport in via proton symport | H+ [extracellular space] + Uracil [extracellular space] => H+ [cytosol] + Uracil [cytosol] | several | - | WP_017524681.1 | -
URATEt_1: Urate permease | H+ [extracellular space] + Urate [extracellular space] <=> H+ [cytosol] + Urate [cytosol] | several | - | WP_017522563.1 | -
VALabc: L-valine transport via ABC system | ATP [cytosol] + H2O [cytosol] + L-Valine [extracellular space] => ADP [cytosol] + H+ [cytosol] + Phosphate [cytosol] + L-Valine [cytosol] | several | - | WP_017522978.1 and WP_017523138.1 and WP_017524438.1 and WP_017524954.1 and WP_017525202.1 | -
XANt2: Xanthine transport in via proton symport | H+ [extracellular space] + Xanthine [extracellular space] => H+ [cytosol] + Xanthine [cytosol] | several | - | WP_017522563.1 | -
ZNabc: Zinc transport via ABC system | ATP [cytosol] + H2O [cytosol] + Zinc [extracellular space] => ADP [cytosol] + H+ [cytosol] + Phosphate [cytosol] + Zinc [cytosol] | several | 3.6.3.5 | - | -
NO2t2r: Nitrite transport in via proton symport, reversible | H+ [extracellular space] + Nitrite [extracellular space] <=> H+ [cytosol] + Nitrite [cytosol] | several | - | WP_017523894.1 | -
NO2t3: Nitrite transport out via proton antiport | Nitrite [cytosol] + H+ [extracellular space] => H+ [cytosol] + Nitrite [extracellular space] | several | - | WP_017523220.1 | -

Genes: WP_017522978.1, WP_017523138.1, WP_017524438.1, WP_017524954.1, WP_017525202.1, WP_017524122.1, WP_017524123.1, WP_017524124.1, WP_017523700.1, WP_083851215.1, WP_017523945.1, WP_017522514.1, WP_017523592.1, WP_017525389.1, WP_017525162.1, WP_017525922.1, WP_017525923.1, WP_026067967.1, WP_017525925.1, WP_026068019.1, WP_017523313.1, WP_017525378.1, WP_017522933.1, WP_017523699.1, WP_017522671.1, WP_017522433.1, WP_017524739.1, WP_017523894.1, WP_017523220.1, WP_017524668.1, WP_017524669.1, WP_017524671.1, WP_083851293.1, WP_017522915.1, WP_017522486.1, WP_051019186.1, WP_083851094.1, WP_083851099.1, WP_017524292.1, WP_017524293.1, WP_017524294.1, WP_017524295.1, WP_017525867.1, WP_017525347.1, WP_017524465.1, WP_083851142.1, WP_017524681.1, WP_017522563.1